# RNA biosynthesis > RNA polymerase II-dependent transcription > transcription co-activation > TFIId complex > component TAF14

Organism: Eucalyptus grandis
Source: MapMan bin assignment (PLAZA 5.0)

Genes assigned to this bin (1):
- LOC104419665 (transcription initiation factor TFIID subunit 14b)

Identifier: 15.3.4.2.9
Parent bin: RNA biosynthesis > RNA polymerase II-dependent transcription > transcription co-activation > TFIId complex
